Glycine biosynthesis in Metapseudomonas lalkuanensis

Class: Amino-acid biosynthesis. Proteins placed by automatic annotation (unreviewed entries).

Sub-pathway: glycine from L-serine
Step 1 of 1: glycine hydroxymethyltransferase (EC 2.1.2.1). Genes: glyA (FXN65_04140, A0A5J6QEW0), glyA (FXN65_02130, A0A5J6QH99), glyA (FXN65_20190, A0A5J6QP77), glyA (FXN65_21000, A0A5J6QS72)
  (6R)-5,10-methylene-5,6,7,8-tetrahydrofolate + glycine + H2O = (6S)-5,6,7,8-tetrahydrofolate + L-serine [RHEA:15481]
